# Lipid metabolism > lipid degradation > fatty acid degradation > alternative beta-oxidation

Organism: Beta vulgaris
Source: MapMan bin assignment (PLAZA 5.0)

Lipid metabolism > lipid degradation > fatty acid degradation > alternative beta-oxidation > monofunctional enoyl-CoA hydratase (1):
EL10Ac1g02028

Lipid metabolism > lipid degradation > fatty acid degradation > alternative beta-oxidation > monofunctionial hydroxyacyl-CoA dehydrogenase (1):
EL10Ac3g06663

Identifier: 5.7.3.3
Parent bin: Lipid metabolism > lipid degradation > fatty acid degradation
Child terms with annotated genes: Lipid metabolism > lipid degradation > fatty acid degradation > alternative beta-oxidation > monofunctional enoyl-CoA hydratase (1); Lipid metabolism > lipid degradation > fatty acid degradation > alternative beta-oxidation > monofunctionial hydroxyacyl-CoA dehydrogenase (1)
